Pathway: Streptomycin biosynthesis - Eikenella corrodens
KEGG pathway ecor00521
Organism: Eikenella corrodens (Prokaryotes > Bacteria > Betaproteobacteria > Eikenella)
Projected from a reference pathway through KEGG orthologs, so not all of it need apply to this organism.
Class: Metabolism > Biosynthesis of other secondary metabolites

dTDP-L-Rha biosynthesis, Glc-1P => dTDP-L-Rha (module M00793, complete in this genome):
(1) D-Glucose 1-phosphate => dTDP-glucose. dTTP + D-Glucose 1-phosphate <=> Diphosphate + dTDP-glucose (R02328, EC 2.7.7.24). Catalysed by glucose-1-phosphate thymidylyltransferase: rmlA2 (SAMEA4412678_0552).
(2) dTDP-glucose => dTDP-4-oxo-6-deoxy-D-glucose. dTDP-glucose <=> dTDP-4-oxo-6-deoxy-D-glucose + H2O (R06513, EC 4.2.1.46). Catalysed by dTDP-glucose 4,6-dehydratase: rffG (SAMEA4412678_0550).
(3) dTDP-4-oxo-6-deoxy-D-glucose <=> dTDP-4-dehydro-beta-L-rhamnose (R06514, EC 5.1.3.13). Catalysed by dTDP-4-dehydrorhamnose 3,5-epimerase: rfbC_2 (SAMEA4412678_1627), rfbC_1 (SAMEA4412678_0556).
(4) dTDP-4-dehydro-beta-L-rhamnose => dTDP-L-rhamnose. dTDP-L-rhamnose + NADP+ <=> dTDP-4-dehydro-beta-L-rhamnose + NADPH + H+ (R02777, EC 1.1.1.133). Catalysed by dTDP-4-dehydrorhamnose reductase: rfbD (SAMEA4412678_0557).

Further reactions:
  D-Glucose 1-phosphate <=> D-Glucose 6-phosphate (R08639, EC 5.4.2.2). Catalysed by phosphomannomutase / phosphoglucomutase: algC (SAMEA4412678_0080).
  1D-myo-Inositol 3-phosphate => myo-Inositol. 1D-myo-Inositol 3-phosphate + H2O <=> myo-Inositol + Orthophosphate (R01187, EC 3.1.3.25). Catalysed by myo-inositol-1(or 4)-monophosphatase: suhB_1 (SAMEA4412678_0349), suhB_2 (SAMEA4412678_0769).

Modules complete in this genome:
  dTDP-L-Rha biosynthesis, Glc-1P => dTDP-L-Rha (M00793)
